Pathway: Nitrotoluene degradation - Dickeya lacustris
KEGG pathway dlc00633
Organism: Dickeya lacustris (Prokaryotes > Bacteria > Enterobacteria > Dickeya)
Genes are placed on KEGG's reference pathway by orthology. The organism may not use every step.
Class: Metabolism > Xenobiotics biodegradation and metabolism

[Reactions]
Trinitrotoluene => 4-Hydroxylamino-2,6-dinitrotoluene. Trinitrotoluene + 2 NADPH + 2 H+ <=> 4-Hydroxylamino-2,6-dinitrotoluene + 2 NADP+ + H2O (R08014, EC 1.-.-.-). Catalysed by nitroreductase: nfsA (O1Q98_00565).
2,4-Diamino-6-nitrotoluene <=> 2,4-Diamino-6-hydroxylaminotoluene (R08034, EC 1.12.99.6). Catalysed by hydrogenase large subunit: hybC (O1Q98_05815); hydrogenase small subunit: hybO (O1Q98_05800).
Trinitrotoluene => 4-Hydroxylamino-2,6-dinitrotoluene. Trinitrotoluene + 2 NADH + 2 H+ <=> 4-Hydroxylamino-2,6-dinitrotoluene + 2 NAD+ + H2O (R08017, EC 1.-.-.-). Catalysed by nitroreductase: nfsA.
Trinitrotoluene => 2-Hydroxylamino-4,6-dinitrotoluene. Trinitrotoluene + 2 NADH + 2 H+ <=> 2-Hydroxylamino-4,6-dinitrotoluene + 2 NAD+ + H2O (R08042, EC 1.-.-.-). Catalysed by nitroreductase: nfsA.
